Target: Apobec4
Organism: Rattus norvegicus (translated from human by orthology)
Identifier: Q6AXX9
Protein name: Putative deaminase APOBEC-4

Regulation collected from pathway and interaction resources:
Foxp3 regulates transcription of Apobec4 [HTRIdb; PMID 20554955]